# 1-phosphatidylinositol 4,5-bisphosphate phosphodiesterase gamma_1 (1-phosphatidylinositol 4,5-bisphosphate phosphodiesterase gamma-1, PLCG1, UniProt P08487)

Organism: Bos taurus
EC: 3.1.4.11

## Regulation
1-phosphatidylinositol 4,5-bisphosphate phosphodiesterase gamma_1 activates (+) phosphatidylinositol 4,5-diphosphate

## Function
Mediates the production of the second messenger molecules diacylglycerol (DAG) and inositol 1,4,5-trisphosphate (IP3). Plays an important role in the regulation of intracellular signaling cascades. Becomes activated in response to ligand-mediated activation of receptor-type tyrosine kinases, such as PDGFRA, PDGFRB, FGFR1, FGFR2, FGFR3 and FGFR4. Plays a role in actin reorganization and cell migration (By similarity).